# Cell wall organisation > hemicellulose > xylan

Organism: Cucumis sativus
Source: MapMan bin assignment (MapMan store resource 536)

Cell wall organisation > hemicellulose > xylan > biosynthesis (20):
csav3_7g029710, csav3_3g035620, csav3_1g000040, csav3_5g034000, csav3_2g027830, csav3_6g030950, csav3_6g041760, csav3_1g013130, csav3_2g005230, csav3_6g042530, csav3_3g048310, csav3_3g048610, csav3_4g001050, csav3_2g028390, csav3_3g044870, csav3_6g014290, csav3_7g028510, csav3_5g031980, csav3_4g002200, csav3_6g043470

Cell wall organisation > hemicellulose > xylan > modification and degradation (15):
csav3_1g007810, csav3_1g032470, csav3_2g033080, csav3_3g041770, csav3_4g008340, csav3_4g026310, csav3_4g026540, csav3_4g026550, csav3_4g035400, csav3_5g010540, csav3_5g011220, csav3_6g001880, csav3_6g028480, csav3_6g051500, csav3_ung230140

Identifier: 21.2.2
Parent bin: Cell wall organisation > hemicellulose
Child terms with annotated genes: Cell wall organisation > hemicellulose > xylan > biosynthesis (20); Cell wall organisation > hemicellulose > xylan > modification and degradation (15)
